A KEGG organism pathway
Organism: Frischella perrara (Prokaryotes > Bacteria > other Gammaproteobacteria > Frischella)
Derived from the reference map by orthology, which does not show that the pathway is active here.

[Reaction sequence 1]
Step 1: 3-Phospho-D-glycerate => 3-Phosphonooxypyruvate. 3-Phospho-D-glycerate + NAD+ <=> 3-Phosphonooxypyruvate + NADH + H+ (R01513, EC 1.1.1.95). Catalysed by D-3-phosphoglycerate dehydrogenase / 2-oxoglutarate reductase: FPB0191_00015.
Step 2: 3-Phosphonooxypyruvate => O-Phospho-L-serine. O-Phospho-L-serine + 2-Oxoglutarate <=> 3-Phosphonooxypyruvate + L-Glutamate (R04173, EC 2.6.1.52). Catalysed by phosphoserine aminotransferase: FPB0191_01381.
Step 3: O-Phospho-L-serine => L-Serine. O-Phospho-L-serine + H2O <=> L-Serine + Orthophosphate (R00582, EC 3.1.3.3). Catalysed by phosphoserine phosphatase: FPB0191_00305.

[Reaction sequence 2 (genes listed for only part of it)]
Step 1: D-Ribulose 5-phosphate + Formaldehyde => D-arabino-Hex-3-ulose 6-phosphate. Reaction R05338. No gene is listed for this step.
Step 2: D-arabino-Hex-3-ulose 6-phosphate => D-Fructose 6-phosphate. Reaction R05339. No gene is listed for this step.
Step 3: D-Fructose 6-phosphate => D-Fructose 1,6-bisphosphate. ATP + D-Fructose 6-phosphate <=> ADP + D-Fructose 1,6-bisphosphate (R00756, EC 2.7.1.11). Catalysed by 6-phosphofructokinase 1: FPB0191_00058.
Step 4: D-Fructose 1,6-bisphosphate <=> D-Glyceraldehyde 3-phosphate. D-Fructose 1,6-bisphosphate <=> Glycerone phosphate + D-Glyceraldehyde 3-phosphate (R01068, EC 4.1.2.13). Catalysed by fructose-bisphosphate aldolase, class II: FPB0191_02249.

[Further reactions]
* Glycine => L-Serine. 5,10-Methylenetetrahydrofolate + Glycine + H2O <=> Tetrahydrofolate + L-Serine (R00945, EC 2.1.2.1). Catalysed by glycine hydroxymethyltransferase: FPB0191_01479.
* Hydroxypyruvate => D-Glycerate. D-Glycerate + NAD+ <=> Hydroxypyruvate + NADH + H+ (R01388, EC 1.1.1.29). Catalysed by glycerate dehydrogenase: FPB0191_01059.
* 2-Phospho-D-glycerate <=> Phosphoenolpyruvate. 2-Phospho-D-glycerate <=> Phosphoenolpyruvate + H2O (R00658, EC 4.2.1.11). Catalysed by enolase 1/2/3: FPB0191_00506.
* Acetate <=> Acetyl phosphate. ATP + Acetate <=> ADP + Acetyl phosphate (R00315, EC 2.7.2.1). Catalysed by acetate kinase: FPB0191_01251.
* Acetyl phosphate <=> Acetyl-CoA. Acetyl-CoA + Orthophosphate <=> CoA + Acetyl phosphate (R00230, EC 2.3.1.8). Catalysed by phosphate acetyltransferase: FPB0191_01250.
* L-Serine => 5,10-Methylenetetrahydromethanopterin. L-Serine + 5,6,7,8-Tetrahydromethanopterin <=> 5,10-Methylenetetrahydromethanopterin + Glycine + H2O (R09099, EC 2.1.2.1). Catalysed by glycine hydroxymethyltransferase: FPB0191_01479.
* 2-Phospho-D-glycerate <=> 3-Phospho-D-glycerate (R01518, EC 5.4.2.11, 5.4.2.12). Catalysed by 2,3-bisphosphoglycerate-dependent phosphoglycerate mutase: FPB0191_00868; 2,3-bisphosphoglycerate-independent phosphoglycerate mutase: FPB0191_00191.
* Formate => CO2. Formate + NAD+ <=> H+ + CO2 + NADH (R00519, EC 1.17.1.9). Catalysed by formate dehydrogenase major subunit: FPB0191_00324; formate dehydrogenase iron-sulfur subunit: FPB0191_00323; formate dehydrogenase subunit gamma: FPB0191_00322.

The pathway described above: Methane metabolism - Frischella perrara
KEGG pathway fpp00680
Class: Metabolism > Energy metabolism

[Modules complete in this genome]
* Serine biosynthesis, glycerate-3P => serine (M00020)
